Heparan sulfate biosynthesis in Danionella cerebrum

Class: Glycan metabolism. Proteins placed by automatic annotation (unreviewed entries).

Member: [heparan sulfate]-glucosamine N-sulfotransferase (EC 2.8.2.8). Genes: DNTS_021795 (A0A553R863)
  alpha-D-glucosaminyl-[heparan sulfate](n) + 3'-phosphoadenylyl sulfate = N-sulfo-alpha-D-glucosaminyl-[heparan sulfate](n) + adenosine 3',5'-bisphosphate + 2 H(+) [RHEA:21980]
Member: protein xylosyltransferase (EC 2.4.2.26). Genes: DNTS_028420 (A0A553NW44), DNTS_024070 (A0A553PRA8), DNTS_017816 (A0A553R066)
  L-seryl-[protein] + UDP-alpha-D-xylose = 3-O-(beta-D-xylosyl)-L-seryl-[protein] + UDP + H(+) [RHEA:50192]
Other members. Genes: DNTS_029598 (A0A553QR31), DNTS_008448 (A0A553QX50), DNTS_001629 (A0A553R0Q6)
